Phosphatidylserine biosynthesis in Nothocercus nigrocapillus

Class: Phospholipid metabolism. Proteins placed by automatic annotation (unreviewed entries).

Member: L-serine-phosphatidylethanolamine phosphatidyltransferase (EC 2.7.8.29). Genes: Ptdss1_1 (NOTNIG_R11616, A0A851TF59)
  a 1,2-diacyl-sn-glycero-3-phosphoethanolamine + L-serine = a 1,2-diacyl-sn-glycero-3-phospho-L-serine + ethanolamine [RHEA:27606]
  1-(1Z-octadecenyl)-2-(5Z,8Z,11Z,14Z- eicosatetraenoyl)-sn-glycero-3-phosphoethanolamine + L-serine = 1-(1Z-octadecenyl)-2-(5Z,8Z,11Z,14Z-eicosatetraenoyl)-sn-glycero-3-phospho-L-serine + ethanolamine [RHEA:41604]
  1-octadecanoyl-2-(4Z,7Z,10Z,13Z,16Z,19Z-docosahexaenoyl)-sn-glycero-3-phosphoethanolamine + L-serine = 1-octadecanoyl-2-(4Z,7Z,10Z,13Z,16Z,19Z-docosahexaenoyl)-sn-glycero-3-phosphoserine + ethanolamine [RHEA:41492]
  1-hexadecanoyl-2-(4Z,7Z,10Z,13Z,16Z,19Z-docosahexaenoyl)-sn-glycero-3-phosphoethanolamine + L-serine = 1-hexadecanoyl-2-(4Z,7Z,10Z,13Z,16Z,19Z-docosahexaenoyl)-sn-glycero-3-phosphoserine + ethanolamine [RHEA:41488]
  1-hexadecanoyl-2-(9Z-octadecenoyl)-sn-glycero-3-phosphoethanolamine + L-serine = 1-hexadecanoyl-2-(9Z-octadecenoyl)-sn-glycero-3-phospho-L-serine + ethanolamine [RHEA:41484]
  1-octadecanoyl-2-(5Z,8Z,11Z,14Z)-eicosatetraenoyl-sn-glycero-3-phosphoethanolamine + L-serine = 1-octadecanoyl-2-(5Z,8Z,11Z,14Z)-eicosatetraenoyl-sn-glycero-3-phosphoserine + ethanolamine [RHEA:41500]
  1-(1Z-octadecenyl)-2-(4Z,7Z,10Z,13Z,16Z,19Z-docosahexaenoyl)-sn-glycero-3-phosphoethanolamine + L-serine = 1-(1Z-octadecenyl)-2-(4Z,7Z,10Z,13Z,16Z,19Z-docosahexaenoyl)-sn-glycero-3-phospho-L-serine + ethanolamine [RHEA:41496]
  1-(1Z-octadecenyl)-2-(9Z-octadecenoyl)-sn-glycero-3-phosphoethanolamine + L-serine = 1-(1Z-octadecenyl)-2-(9Z-octadecenoyl)-sn-glycero-3-phospho-L-serine + ethanolamine [RHEA:41600]
  1-octadecanoyl-2-(9Z-octadecenoyl)-sn-glycero-3-phosphoethanolamine + L-serine = 1-octadecanoyl-2-(9Z-octadecenoyl)-sn-glycero-3-phospho-L-serine + ethanolamine [RHEA:40795]
Member: L-serine-phosphatidylethanolamine phosphatidyltransferase (EC 2.7.8.29). Genes: Ptdss1_0 (NOTNIG_R00330, A0A851STM2)
  a 1,2-diacyl-sn-glycero-3-phosphoethanolamine + L-serine = a 1,2-diacyl-sn-glycero-3-phospho-L-serine + ethanolamine [RHEA:27606]
  a 1,2-diacyl-sn-glycero-3-phosphocholine + L-serine = a 1,2-diacyl-sn-glycero-3-phospho-L-serine + choline [RHEA:45088]
